Target: Msantd2
Organism: Mus musculus (translated from human by orthology)
Identifier: Q6NZR2
Protein name: Myb/SANT-like DNA-binding domain-containing protein 2

Regulation collected from pathway and interaction resources:
- Signalling regulators without a cited paper, each activates Msantd2: Nek3 [Wang]
- Ar (Androgen receptor) regulates transcription of Msantd2 [HTRIdb; PMID 20610535]
- Foxp3 (Forkhead box protein P3) regulates transcription of Msantd2 [HTRIdb; PMID 20554955]
- Binding partners, no direction known: Strn4 [HPRD, SPIKE; PMID 16169070, 17145710]